L-leucine biosynthesis in Micromonospora inyonensis

Class: Amino-acid biosynthesis. Proteins placed by automatic annotation (unreviewed entries).

Sub-pathway: L-leucine from 3-methyl-2-oxobutanoate
Step 1 of 4: 2-isopropylmalate synthase (EC 2.3.3.13). Genes: leuA (GA0074694_0738, A0A1C6RB95), leuA (GA0074694_0992, A0A1C6RDC5)
  3-methyl-2-oxobutanoate + acetyl-CoA + H2O = (2S)-2-isopropylmalate + CoA + H(+) [RHEA:21524]
Step 2 of 4: 3-isopropylmalate dehydratase (EC 4.2.1.33). Genes: leuD (GA0074694_2968, A0A1C6RT27), leuC (GA0074694_2967, A0A1C6RT47)
  (2R,3S)-3-isopropylmalate = (2S)-2-isopropylmalate [RHEA:32287]
Step 4 of 4: branched-chain-amino-acid transaminase (EC 2.6.1.42). Genes: GA0074694_2946 (A0A1C6RSH5)
  L-valine + 2-oxoglutarate = 3-methyl-2-oxobutanoate + L-glutamate [RHEA:24813]
  L-leucine + 2-oxoglutarate = 4-methyl-2-oxopentanoate + L-glutamate [RHEA:18321]
  L-isoleucine + 2-oxoglutarate = (S)-3-methyl-2-oxopentanoate + L-glutamate [RHEA:24801]
